Organism: Arsukibacterium ikkense. Proteins placed by automatic annotation (unreviewed entries).

Sub-pathway: agmatine from L-arginine
Step 1 of 1: arginine decarboxylase (EC 4.1.1.19). Genes: speA (WG68_11780, A0A0M2V3Z3)
  L-arginine + H(+) = agmatine + CO2 [RHEA:17641]

Pathway: agmatine biosynthesis (amine and polyamine biosynthesis) in Arsukibacterium ikkense.
